Receptor: Axl
Organism: Rattus norvegicus

Ligands in cell-cell communication lists:
Egf (Pro-epidermal growth factor): listed by ConnectomeDB2025; inferred from the human pair; PMID 27775700
Gas6 (Growth arrest-specific protein 6): listed by ConnectomeDB2025; inferred from the human pair; PMID 16362042, 25074926, 7854420, 8621659, 8939948
Pros1 (Vitamin K-dependent protein S): listed by ConnectomeDB2025; inferred from the human pair; PMID 29531161
Tulp1: listed by ConnectomeDB2025; inferred from the human pair; PMID 20978472